(R,R)-butane-2,3-diol biosynthesis in Urechidicola croceus

Class: Polyol metabolism. Proteins placed by automatic annotation (unreviewed entries).

Other members. Genes: LPB138_05005 (A0A1D8PBU8)
